Tryptophan metabolism - Thalassoglobus polymorphus
KEGG pathway tpol00380
Organism: Thalassoglobus polymorphus (Prokaryotes > Bacteria > Planctomycetota > Thalassoglobus)
The steps and any description are KEGG's general ones. This genome's genes are matched to them by orthology.
Class: Metabolism > Amino acid metabolism

## Reactions
3-Hydroxyanthranilate => Cinnavalininate. 2 3-Hydroxyanthranilate + 4 Oxygen <=> Cinnavalininate + 2 Superoxide + 2 Hydrogen peroxide + 2 H+ (R02670, EC 1.11.1.6). Catalysed by catalase: katA (Mal48_47020).
Indole-3-acetaldehyde => Indole-3-acetate. Indole-3-acetaldehyde + NAD+ + H2O <=> Indole-3-acetate + NADH + H+ (R02678, EC 1.2.1.3). Catalysed by aldehyde dehydrogenase (NAD+): betB (Mal48_13730).
2-Oxoadipate => Glutaryl-CoA. 2-Oxoadipate + CoA + NAD+ <=> Glutaryl-CoA + CO2 + NADH + H+ (R01933, EC 1.2.1.-). Catalysed by dihydrolipoyl dehydrogenase: lpdA (Mal48_12540), lpd (Mal48_37620); 2-oxoglutarate dehydrogenase E2 component (dihydrolipoamide succinyltransferase): sucB (Mal48_24080).
Acetoacetyl-CoA => Acetyl-CoA. 2 Acetyl-CoA <=> CoA + Acetoacetyl-CoA (R00238, EC 2.3.1.9). Catalysed by acetyl-CoA C-acetyltransferase: thlA (Mal48_44610).
5-Hydroxyindoleacetaldehyde => 5-Hydroxyindoleacetate. 5-Hydroxyindoleacetaldehyde + NAD+ + H2O <=> 5-Hydroxyindoleacetate + H+ + NADH (R04903, EC 1.2.1.3). Catalysed by aldehyde dehydrogenase (NAD+): betB.
